MapMan bin: Photosynthesis > photophosphorylation > chlororespiration > NADH dehydrogenase-like (NDH) complex > assembly and maintenance > assembly factor (CRR42)
Species: Marchantia polymorpha
Database: MapMan bin assignment (PLAZA 5.0)
Identifier: 1.1.8.1.6.9
Parent bin: Photosynthesis > photophosphorylation > chlororespiration > NADH dehydrogenase-like (NDH) complex > assembly and maintenance

Genes assigned to this bin (1):
- Mapoly0146s0012
